Organism: Candidatus Saccharimonadaceae bacterium ML1, genome GCA_030253535.1 (Other_Bacteria); 10 of 27 orthologous groups of one pathway present.

- GspE, Type II secretion system/type IV pilus assembly ATPase GspE/PulE/PilB (COG2804): SEML1_0108 (WIO45748.1, 588 aa), SEML1_0527 (WIO46146.1, 540 aa), SEML1_0758 (WIO46356.1, 594 aa)
- GspF, Type II secretion system/type IV pilus membrane platform protein GspF/PulF/PilC (COG1459): SEML1_0110 (WIO45750.1, 402 aa), SEML1_0759 (WIO46357.1, 407 aa)
- GspL, Type II secretion system/type IV pilus alignment protein GspL/PulL/PilM (COG4972): SEML1_0104 (WIO45744.1, 350 aa), SEML1_0760 (WIO46358.1, 352 aa)
- GspM, Type II secretion system/type IV pilus alignment protein GspM/PulM/PilN (COG3166): SEML1_0105 (WIO45745.1, 240 aa), SEML1_0761 (WIO46359.1, 184 aa)
- GspO, Type II secretion system/type IV prepilin peptidase GspO/PulO/PilD (COG1989): SEML1_0112 (WIO45752.1, 291 aa)
- GspO, Type II secretion system/type IV prepilin peptidase GspO/PulO/PilD (COG2165): SEML1_0111 (WIO45751.1, 154 aa), SEML1_0115 (WIO45755.1, 233 aa), SEML1_0693 (WIO46297.1, 157 aa), SEML1_0768 (WIO46366.1, 132 aa)
- PulJ, Type II secretion system protein PulJ/XcpW (COG4795): SEML1_0691 (WIO46295.1, 266 aa)
- PilF, Type IV pilus assembly pilotin PilF, contains TPR repeats (COG3063): SEML1_0440 (WIO46061.1, 218 aa)
- PilT, Type IV pilus retraction ATPase PilT/PilU (COG2805): SEML1_0109 (WIO45749.1, 356 aa)
- PilV, Type IV pilus minor pilin/pseudopilin PilV (COG4967): SEML1_0692 (WIO46296.1, 146 aa)
Not found in this genome: EpsS (COG6003), FimT (COG4970), GspC (COG3031), GspD (COG1450), GspN (COG6001), GspS (COG6002), ComE (COG4796), PilO (COG3167), FimV (COG3170), PilA (COG4969), PilE (COG4968), PilJ (COG6004), PilW (COG4966), PilX (COG4726), PilY1 (COG3419), PilX2 (COG6006), PilY2 (COG6005)

Pathway or system: Type II secretion/Type IV pili.
